# Protein modification > phosphorylation > protein serine/threonine phosphatase superfamily

Organism: Gossypium hirsutum
Source: MapMan bin assignment (PLAZA 5.0)

Protein modification > phosphorylation > protein serine/threonine phosphatase superfamily > PPP Fe-Zn-dependent phosphatase families (162):
Gohir.A06G060000, Gohir.D08G022000, Gohir.A07G176900, Gohir.A09G213606, Gohir.D08G234600, Gohir.D09G230400, Gohir.A11G247000, Gohir.D12G172100, Gohir.A05G320300, Gohir.D08G225200, Gohir.A08G094486, Gohir.D08G106400, Gohir.D04G109700, Gohir.A05G251000, Gohir.D06G092933, Gohir.A04G071000, Gohir.D04G149800, Gohir.D07G042700, Gohir.A02G089400, Gohir.A13G197100, Gohir.A05G020975, Gohir.A07G214100, Gohir.A08G237000, Gohir.D05G135900, Gohir.A05G043200,
Gohir.A10G061900, Gohir.A13G053582, Gohir.A07G172400, Gohir.A10G224100, Gohir.D09G140700, Gohir.D02G190900, Gohir.A04G096600, Gohir.D01G188800, Gohir.A10G161800, Gohir.D06G088200, Gohir.A09G100200, Gohir.D10G178200, Gohir.D11G160400, Gohir.A09G235300, Gohir.A02G115900, Gohir.A12G168500, Gohir.D05G044900, Gohir.A11G005800, Gohir.A11G323700, Gohir.D08G257600, Gohir.A08G154600, Gohir.D09G080400, Gohir.A04G138100, Gohir.A12G266100, Gohir.A08G217600,
Gohir.D05G322500, Gohir.A03G045900, Gohir.D07G193300, Gohir.D09G236100, Gohir.A11G153600, Gohir.D01G117400, Gohir.D08G106500, Gohir.A08G011500, Gohir.D12G273800, Gohir.A08G208400, Gohir.D01G130200, Gohir.A03G167800, Gohir.D07G075500, Gohir.D06G058200, Gohir.A13G167200, Gohir.A08G044500, Gohir.A01G133800, Gohir.D02G058501, Gohir.D11G123800, Gohir.D13G140600, Gohir.A09G226800, Gohir.D05G252800, Gohir.D13G071000, Gohir.A10G171100, Gohir.D13G202400,
Gohir.A07G163250, Gohir.A11G118900, Gohir.D07G232900, Gohir.A13G168100, Gohir.A07G186875, Gohir.D12G266300, Gohir.A04G054021, Gohir.A09G080400, Gohir.D03G121300, Gohir.D11G031400, Gohir.D03G056900, Gohir.A08G007100, Gohir.D10G156200, Gohir.A01G142300, Gohir.D07G179200, Gohir.D13G240500, Gohir.A05G077800, Gohir.A09G033300, Gohir.D02G058450, Gohir.A04G075750, Gohir.A05G133900, Gohir.D07G156500, Gohir.D07G184401, Gohir.D05G022300, Gohir.D11G069401,
Gohir.D08G017200, Gohir.D05G080600, Gohir.D02G045200, Gohir.D09G099600, Gohir.D10G168300, Gohir.A10G110600, Gohir.D07G220600, Gohir.A13G213000, Gohir.D11G278800, Gohir.D11G342800, Gohir.A07G070900, Gohir.A06G088500, Gohir.D13G173400, Gohir.A02G039100, Gohir.D09G227700, Gohir.A01G012000, Gohir.D07G104900, Gohir.D07G022700, Gohir.A11G294000, Gohir.D05G000700, Gohir.A04G011600, Gohir.D11G257200, Gohir.D11G004900, Gohir.A11G065100, Gohir.A07G100900,
Gohir.D05G093200, Gohir.D12G177300, Gohir.A12G273100, Gohir.A07G225700, Gohir.D01G201600, Gohir.D04G181100, Gohir.D13G172700, Gohir.A01G198600, Gohir.A12G174600, Gohir.D09G212200, Gohir.D10G063500, Gohir.A11G028180, Gohir.A01G212900, Gohir.D01G120132, Gohir.A02G105000, Gohir.D04G094400, Gohir.D02G153700, Gohir.A09G144901, Gohir.D03G078800, Gohir.D10G088200, Gohir.D05G375000, Gohir.A13G234800, Gohir.D08G054200, Gohir.A13G136200, Gohir.A07G022124,
Gohir.D01G013200, Gohir.D10G237100, Gohir.A07G038600, Gohir.A02G053800, Gohir.A04G109600, Gohir.A05G092400, Gohir.D04G136400, Gohir.A07G150200, Gohir.A10G100700, Gohir.A03G130000, Gohir.D09G033500, Gohir.A07G186800

Protein modification > phosphorylation > protein serine/threonine phosphatase superfamily > PPM/PP2C Mn/Mg-dependent phosphatase families (204):
Gohir.A09G001900, Gohir.A04G095600, Gohir.D06G106100, Gohir.D05G118700, Gohir.A06G102200, Gohir.A01G170000, Gohir.D02G112000, Gohir.D05G349400, Gohir.D07G012800, Gohir.A09G168300, Gohir.D04G064400, Gohir.D08G049800, Gohir.A08G039700, Gohir.D10G179500, Gohir.D05G010500, Gohir.A11G270900, Gohir.D01G161050, Gohir.D08G274800, Gohir.D09G151600, Gohir.D08G224000, Gohir.D05G139000, Gohir.D13G044200, Gohir.A02G085500, Gohir.A02G178600, Gohir.D07G134500,
Gohir.A13G196300, Gohir.A03G205800, Gohir.D02G101200, Gohir.A05G347900, Gohir.D04G002400, Gohir.D12G212400, Gohir.D12G251900, Gohir.D06G015400, Gohir.A08G207800, Gohir.D06G089100, Gohir.A11G106000, Gohir.D05G062500, Gohir.A04G113800, Gohir.D03G126000, Gohir.A05G009800, Gohir.D02G197900, Gohir.A05G062300, Gohir.D04G090200, Gohir.D11G179000, Gohir.A02G084700, Gohir.D11G280600, Gohir.D09G240300, Gohir.A05G095800, Gohir.D06G173900, Gohir.A01G061800,
Gohir.A08G207400, Gohir.A05G060300, Gohir.A08G245600, Gohir.D10G067000, Gohir.D07G036700, Gohir.D01G088600, Gohir.A10G173000, Gohir.D08G107800, Gohir.A08G045205, Gohir.A08G201100, Gohir.A06G017300, Gohir.A12G250900, Gohir.A03G174700, Gohir.D01G161100, Gohir.D10G251800, Gohir.A12G251100, Gohir.D12G263600, Gohir.D11G281100, Gohir.D13G113300, Gohir.A13G233000, Gohir.A06G066900, Gohir.A06G104100, Gohir.D05G064800, Gohir.A02G101500, Gohir.A07G130100,
Gohir.D13G091500, Gohir.D06G050000, Gohir.A04G105000, Gohir.A03G028900, Gohir.D09G001600, Gohir.A03G148100, Gohir.D08G266600, Gohir.A04G033701, Gohir.A05G225900, Gohir.A05G092800, Gohir.A09G160300, Gohir.D02G061800, Gohir.A12G036600, Gohir.A04G056800, Gohir.A03G158400, Gohir.A06G050900, Gohir.A08G253100, Gohir.A05G201700, Gohir.D05G045400, Gohir.D06G065400, Gohir.A08G082062, Gohir.A11G172000, Gohir.A09G234200, Gohir.A05G012000, Gohir.A02G051400,
Gohir.A08G095700, Gohir.D02G056300, Gohir.D05G013000, Gohir.A08G226400, Gohir.D02G227100, Gohir.D08G224500, Gohir.A12G263100, Gohir.A13G045200, Gohir.D05G096100, Gohir.D13G019700, Gohir.A05G330600, Gohir.A10G208400, Gohir.A05G343400, Gohir.D05G093600, Gohir.A03G042000, Gohir.A13G086390, Gohir.D09G235000, Gohir.A09G042500, Gohir.D03G139700, Gohir.D06G036100, Gohir.A10G222300, Gohir.A04G033751, Gohir.A10G167400, Gohir.A07G033300, Gohir.D11G205600,
Gohir.D11G139900, Gohir.D01G048400, Gohir.D04G081700, Gohir.A02G068500, Gohir.A04G102800, Gohir.D10G170200, Gohir.D08G218300, Gohir.A03G045200, Gohir.D13G238600, Gohir.D09G179000, Gohir.D08G246800, Gohir.D11G044300, Gohir.A11G041000, Gohir.A11G270500, Gohir.D02G171300, Gohir.A10G094500, Gohir.D04G141800, Gohir.D08G055500, Gohir.D05G041800, Gohir.A09G239400, Gohir.D03G121800, Gohir.A06G179006, Gohir.A03G184100, Gohir.A10G239900, Gohir.A12G209700,
Gohir.A01G103300, Gohir.A13G110700, Gohir.D10G173500, Gohir.D10G216700, Gohir.D04G116700, Gohir.A04G131700, Gohir.A05G392800, Gohir.D10G234600, Gohir.D11G110900, Gohir.A06G090100, Gohir.A03G077300, Gohir.D04G144800, Gohir.D02G075000, Gohir.A05G040300, Gohir.A12G121900, Gohir.D02G181600, Gohir.A10G163800, Gohir.D06G104150, Gohir.A07G013000, Gohir.D05G107400, Gohir.D12G125500, Gohir.A09G156200, Gohir.D12G036000, Gohir.A04G077500, Gohir.D03G001200,
Gohir.D13G201500, Gohir.D09G155900, Gohir.D05G204800, Gohir.D04G024300, Gohir.D11G348900, Gohir.D08G091500, Gohir.D12G251700, Gohir.A06G182600, Gohir.A05G107300, Gohir.D06G189500, Gohir.D02G205600, Gohir.D05G228700, Gohir.D02G091900, Gohir.D09G164300, Gohir.D04G135500, Gohir.A10G065500, Gohir.A06G035500, Gohir.A09G184200, Gohir.A11G217800, Gohir.A02G056600, Gohir.A11G329700, Gohir.A05G043800, Gohir.A02G055000, Gohir.A05G137000, Gohir.D04G168300,
Gohir.D05G354601, Gohir.D02G060000, Gohir.D04G155100, Gohir.D04G069000

Identifier: 18.4.25
Parent bin: Protein modification > phosphorylation
Child terms with annotated genes: Protein modification > phosphorylation > protein serine/threonine phosphatase superfamily > PPP Fe-Zn-dependent phosphatase families (162); Protein modification > phosphorylation > protein serine/threonine phosphatase superfamily > PPM/PP2C Mn/Mg-dependent phosphatase families (204)
